Propanoyl-CoA degradation in Gemmobacter lutimaris

Class: Metabolic intermediate metabolism. Proteins placed by automatic annotation (unreviewed entries).

Sub-pathway: succinyl-CoA from propanoyl-CoA
Step 1 of 3: propionyl-CoA carboxylase (EC 6.4.1.3). Genes: D2N39_02525 (A0A398BWF2)
  propanoyl-CoA + hydrogencarbonate + ATP = (S)-methylmalonyl-CoA + ADP + phosphate + H(+) [RHEA:23720]
